Organism: Inhella crocodyli. Proteins placed by automatic annotation (unreviewed entries).

Member: molybdopterin synthase (EC 2.8.1.12). Genes: EOD73_00795 (A0A437LQG5)
  2 [molybdopterin-synthase sulfur-carrier protein]-C-terminal-Gly-aminoethanethioate + cyclic pyranopterin phosphate + H2O = molybdopterin + 2 [molybdopterin-synthase sulfur-carrier protein]-C-terminal Gly-Gly + 2 H(+) [RHEA:26333]
Member: molybdopterin adenylyltransferase (EC 2.7.7.75). Genes: EOD73_03745 (A0A437LRV1)
  molybdopterin + ATP + H(+) = adenylyl-molybdopterin + diphosphate [RHEA:31331]
Member: molybdopterin molybdotransferase (EC 2.10.1.1). Genes: EOD73_05830 (A0A3S2UHX3)
  adenylyl-molybdopterin + molybdate = Mo-molybdopterin + AMP + H(+) [RHEA:35047]
Member: GTP 3',8-cyclase (EC 4.1.99.22). Genes: moaA (EOD73_05890, A0A437LSZ6)
  GTP + AH2 + S-adenosyl-L-methionine = (8S)-3',8-cyclo-7,8-dihydroguanosine 5'-triphosphate + 5'-deoxyadenosine + L-methionine + A + H(+) [RHEA:49576]
Member: cyclic pyranopterin monophosphate synthase (EC 4.6.1.17). Genes: moaC (EOD73_13340, A0A3S3T537)
  (8S)-3',8-cyclo-7,8-dihydroguanosine 5'-triphosphate = cyclic pyranopterin phosphate + diphosphate [RHEA:49580]

Pathway: molybdopterin biosynthesis (cofactor biosynthesis) in Inhella crocodyli.
